Translation factors in Frondihabitans PAMC 28766 SR6

Genome GCF_001577365.1 (Actinomycetota); 10 of 21 orthologous groups present.

- TufA, Translation elongation factor EF-Tu, a GTPase (COG0050): AX769_RS05995 (WP_066277062.1, 396 aa)
- Pth, Peptidyl-tRNA hydrolase (COG0193; EC 3.1.1.29): AX769_RS08645 (WP_082763618.1, 194 aa)
  an N-acyl-L-alpha-aminoacyl-tRNA + H2O = an N-acyl-L-amino acid + a tRNA + H(+)
- PrfA, Protein chain release factor RF1 (COG0216): AX769_RS14715 (WP_066280793.1, 359 aa)
- Efp, Translation elongation factor P (EF-P)/translation initiation factor 5A (eIF-5A) (COG0231): AX769_RS13025 (WP_066280030.1, 187 aa)
- Tsf, Translation elongation factor EF-Ts (COG0264): AX769_RS15320 (WP_066281046.1, 277 aa)
- InfC, Translation initiation factor IF-3 (COG0290): AX769_RS10950 (WP_082763740.1, 208 aa)
- InfA, Translation initiation factor IF-1 (COG0361): AX769_RS06135 (WP_055965022.1, 73 aa)
- FusA, Translation elongation factor EF-G, a GTPase (COG0480): AX769_RS05990 (WP_066277059.1, 704 aa)
- InfB, Translation initiation factor IF-2, a GTPase (COG0532): AX769_RS14490 (WP_066280691.1, 926 aa)
- PrfB, Protein chain release factor PrfB (COG1186): AX769_RS15225 (WP_066280995.1, 369 aa), AX769_RS20635 (WP_066282883.1, 140 aa)
Not found in this genome: SUI1 (COG0023), SUI2 (COG1093), GCD2 (COG1184), eRF1 (COG1503), GCD7 (COG1601), TIF6 (COG1976), EFB1 (COG2092), SelB (COG3276), PrfC (COG4108), TEF1 (COG5256), GCD11 (COG5257)
